# Photosynthesis > photophosphorylation > chlororespiration > NADH dehydrogenase-like (NDH) complex > subcomplex B

Organism: Solanum lycopersicum
Source: MapMan bin assignment (PLAZA 5.0)

Photosynthesis > photophosphorylation > chlororespiration > NADH dehydrogenase-like (NDH) complex > subcomplex B > component PnsB1/NDF1 (1):
LOC101247416

Photosynthesis > photophosphorylation > chlororespiration > NADH dehydrogenase-like (NDH) complex > subcomplex B > component PnsB2/NDF2 (1):
- LOC101263383 (photosynthetic NDH subunit of subcomplex B 2, chloroplastic)

Photosynthesis > photophosphorylation > chlororespiration > NADH dehydrogenase-like (NDH) complex > subcomplex B > component PnsB3/NDF4 (1):
- LOC101258885 (photosynthetic NDH subunit of subcomplex B 3, chloroplastic)

Photosynthesis > photophosphorylation > chlororespiration > NADH dehydrogenase-like (NDH) complex > subcomplex B > component PnsB4/NDF6 (1):
- LOC101254767 (photosynthetic NDH subunit of subcomplex B 4, chloroplastic)

Photosynthesis > photophosphorylation > chlororespiration > NADH dehydrogenase-like (NDH) complex > subcomplex B > component PnsB5/NDH18 (1):
- LOC101266364 (photosynthetic NDH subunit of subcomplex B 5, chloroplastic)

Identifier: 1.1.8.1.3
Parent bin: Photosynthesis > photophosphorylation > chlororespiration > NADH dehydrogenase-like (NDH) complex
Child terms with annotated genes: Photosynthesis > photophosphorylation > chlororespiration > NADH dehydrogenase-like (NDH) complex > subcomplex B > component PnsB1/NDF1 (1); Photosynthesis > photophosphorylation > chlororespiration > NADH dehydrogenase-like (NDH) complex > subcomplex B > component PnsB2/NDF2 (1); Photosynthesis > photophosphorylation > chlororespiration > NADH dehydrogenase-like (NDH) complex > subcomplex B > component PnsB3/NDF4 (1); Photosynthesis > photophosphorylation > chlororespiration > NADH dehydrogenase-like (NDH) complex > subcomplex B > component PnsB4/NDF6 (1); Photosynthesis > photophosphorylation > chlororespiration > NADH dehydrogenase-like (NDH) complex > subcomplex B > component PnsB5/NDH18 (1)
